L-tryptophan biosynthesis in Nocardia brasiliensis ATCC 700358

Class: Amino-acid biosynthesis. Proteins placed by automatic annotation (unreviewed entries).

Sub-pathway: L-tryptophan from chorismate
Step 1 of 5: anthranilate synthase (EC 4.1.3.27). Genes: trpE (O3I_012400, K0EXX8)
  chorismate + L-glutamine = anthranilate + pyruvate + L-glutamate + H(+) [RHEA:21732]
Step 2 of 5: anthranilate phosphoribosyltransferase (EC 2.4.2.18). Genes: trpD (O3I_011485, K0ELB4)
  N-(5-phospho-beta-D-ribosyl)anthranilate + diphosphate = 5-phospho-alpha-D-ribose 1-diphosphate + anthranilate [RHEA:11768]
Step 4 of 5: indole-3-glycerol-phosphate synthase (EC 4.1.1.48). Genes: trpC (O3I_012410, K0ELN3)
  1-(2-carboxyphenylamino)-1-deoxy-D-ribulose 5-phosphate + H(+) = (1S,2R)-1-C-(indol-3-yl)glycerol 3-phosphate + CO2 + H2O [RHEA:23476]
Step 5 of 5: tryptophan synthase (EC 4.2.1.20). Genes: trpB (O3I_012415, K0ETL8), trpA (O3I_012420, K0EU88)
  (1S,2R)-1-C-(indol-3-yl)glycerol 3-phosphate + L-serine = D-glyceraldehyde 3-phosphate + L-tryptophan + H2O [RHEA:10532]
